Organism: Blumeria hordei DH14. Proteins placed by automatic annotation (unreviewed entries).

Sub-pathway: phosphatidylethanolamine from CDP-diacylglycerol
Step 1 of 2: CDP-diacylglycerol--serine O-phosphatidyltransferase (EC 2.7.8.8). Genes: BGHDH14_bgh00209 (N1JAP8)
  a CDP-1,2-diacyl-sn-glycerol + L-serine = a 1,2-diacyl-sn-glycero-3-phospho-L-serine + CMP + H(+) [RHEA:16913]
Step 2 of 2: phosphatidylserine decarboxylase (EC 4.1.1.65). Genes: PSD2 (BGHDH14_bgh00194, N1J7U4), PSD1 (BGHDH14_bgh00211, N1JCV5)
  a 1,2-diacyl-sn-glycero-3-phospho-L-serine + H(+) = a 1,2-diacyl-sn-glycero-3-phosphoethanolamine + CO2 [RHEA:20828]

Not placed at a step:
Other members. Genes: BGHDH14_bgh01118 (N1JCX9)

Pathway: phosphatidylethanolamine biosynthesis (phospholipid metabolism) in Blumeria hordei DH14.
